Glycosaminoglycan degradation in Ignisphaera aggregans (strain DSM 17230 / JCM 13409 / AQ1.S1)
Subsystem of Path2Models BMID000000140894, a genome-scale metabolic model of Ignisphaera aggregans (strain DSM 17230 / JCM 13409 / AQ1.S1). It holds 1 reaction and 1 gene.
The model assigns no subsystems; reactions are grouped by the KEGG pathway of their KEGG reaction, so a group may be only a fragment of its pathway. Arrows are two-way because the pipeline did not curate directions.

- H2O + MNXM9339 ⇌ D-glucopyranuronate + MNXM9322 in the intracellular. MNXR17580_i (EC 3.2.1.31), encoded by Igag_0371.